Monobactam biosynthesis - Dyadobacter fermentans
KEGG pathway dfe00261
Organism: Dyadobacter fermentans (Prokaryotes > Bacteria > Bacteroidota > Dyadobacter)
The steps and any description are KEGG's general ones. This genome's genes are matched to them by orthology.
Class: Metabolism > Biosynthesis of other secondary metabolites

Reactions
* L-Aspartate => 4-Phospho-L-aspartate. ATP + L-Aspartate <=> ADP + 4-Phospho-L-aspartate (R00480, EC 2.7.2.4). Catalysed by aspartate kinase: Dfer_3817; bifunctional aspartokinase / homoserine dehydrogenase 1: Dfer_3152.
* Sulfate => Adenylyl sulfate. ATP + Sulfate <=> Diphosphate + Adenylyl sulfate (R00529, EC 2.7.7.4). Catalysed by sulfate adenylyltransferase subunit 1: Dfer_2617; sulfate adenylyltransferase subunit 2: Dfer_2616.
* Pyruvate + L-Aspartate 4-semialdehyde => (2S,4S)-4-Hydroxy-2,3,4,5-tetrahydrodipicolinate. L-Aspartate 4-semialdehyde + Pyruvate <=> (2S,4S)-4-Hydroxy-2,3,4,5-tetrahydrodipicolinate + H2O (R10147, EC 4.3.3.7). Catalysed by 4-hydroxy-tetrahydrodipicolinate synthase: Dfer_5112, Dfer_3986.
* (2S,4S)-4-Hydroxy-2,3,4,5-tetrahydrodipicolinate => 2,3,4,5-Tetrahydrodipicolinate. 2,3,4,5-Tetrahydrodipicolinate + NAD+ + H2O <=> (2S,4S)-4-Hydroxy-2,3,4,5-tetrahydrodipicolinate + NADH + H+ (R04198, EC 1.17.1.8). Catalysed by 4-hydroxy-tetrahydrodipicolinate reductase: Dfer_0209.
* (2S,4S)-4-Hydroxy-2,3,4,5-tetrahydrodipicolinate => 2,3,4,5-Tetrahydrodipicolinate. 2,3,4,5-Tetrahydrodipicolinate + NADP+ + H2O <=> (2S,4S)-4-Hydroxy-2,3,4,5-tetrahydrodipicolinate + NADPH + H+ (R04199, EC 1.17.1.8). Catalysed by 4-hydroxy-tetrahydrodipicolinate reductase: Dfer_0209.

Other genes on the map
* Dfer_3732: aspartate-semialdehyde dehydrogenase [K00133; EC 1.2.1.11]
